One subsystem of AGORA2 Pediococcus acidilactici ERR2221382, a genome-scale metabolic model of Pediococcus acidilactici ERR2221382, version 2.01: 5 reactions and 7 genes.
Reactions are grouped by the subsystem they have in other AGORA2 strains.

1. acetolactate decarboxylase, EC 4.1.1.5
   (S)-2-Acetolactate + H+ → (R)-Acetoin + CO2  (cytoplasm)
   Genes: ERR2221382.contigs.RAST.CDS.478

2. acetoin dehydrogenase complex, EC 2.3.1.190
   (R)-Acetoin + CoA + NAD+ ⇌ Acetaldehyde + Acetyl-CoA + H+ + NADH  (cytoplasm)
   Genes: ERR2221382.contigs.RAST.CDS.1778 and ERR2221382.contigs.RAST.CDS.1781 and ERR2221382.contigs.RAST.CDS.1780 and ERR2221382.contigs.RAST.CDS.1779

3. R R butanediol dehydrogenase, EC 1.1.1.4
   R R 2 3 Butanediol + NAD+ ⇌ (R)-Acetoin + H+ + NADH  (cytoplasm)
   Genes: ERR2221382.contigs.RAST.CDS.763

4. succinate-semialdehyde dehydrogenase (NAD), reversible, EC 1.2.1.16, 1.2.1.24
   H2O + NAD+ + Succinic semialdehyde ⇌ 2 H+ + NADH + Succinate  (cytoplasm)
   Genes: ERR2221382.contigs.RAST.CDS.1704

5. succinate-semialdehyde dehydrogenase (NADP), reversible, EC 1.2.1.16
   H2O + NADP+ + Succinic semialdehyde ⇌ 2 H+ + NADPH + Succinate  (cytoplasm)
   Genes: ERR2221382.contigs.RAST.CDS.1704

Subsystem: Butanoate metabolism